A KEGG organism pathway
Organism: Candidatus Caldarchaeum subterraneum (Prokaryotes > Archaea > Nitrososphaerota > Caldarchaeum)
Derived from the reference map by orthology, which does not show that the pathway is active here.

Genes:
* CSUB_C1339: ERCC4 domain-containing protein [K10848; EC 3.1.-.-]
* CSUB_C1233: proliferating cell nuclear antigen PCNA [K04802]
* CSUB_C0907: ATP-dependent DNA ligase [K10747; EC 6.5.1.1, 6.5.1.6, 6.5.1.7]

This pathway is Nucleotide excision repair - Candidatus Caldarchaeum subterraneum.
KEGG pathway csu03420
Class: Genetic Information Processing > Replication and repair
